ATF6: predicted functional interactions
Reactome functional interaction network. Organism: Homo sapiens.

ATF6 has a predicted functional interaction (classifier score) with ATF6B (0.91), CEBPD (0.93), CREB3L3 (0.96), CREB3L4 (0.89), CRTC2 (0.91), ERLEC1 (0.90), ERN1 (0.92), FKBP8 (0.89), OS9 (0.89), SREBF2 (0.92), WFS1 (0.91).